Pathway: Pyruvate metabolism - Proteiniphilum propionicum
KEGG pathway proj00620
Organism: Proteiniphilum propionicum (Prokaryotes > Bacteria > Bacteroidota > Proteiniphilum)
Derived from the reference map by orthology, which does not show that the pathway is active here.
Only part of this genome's gene assignments is listed here.
Class: Metabolism > Carbohydrate metabolism

Pyruvate oxidation, pyruvate => acetyl-CoA (module M00307, complete in this genome):
1. Pyruvate + Thiamin diphosphate => 2-(alpha-Hydroxyethyl)thiamine diphosphate. Pyruvate + Thiamin diphosphate <=> 2-(alpha-Hydroxyethyl)thiamine diphosphate + CO2 (R00014, EC 1.2.4.1). Catalysed by pyruvate dehydrogenase E1 component subunit alpha: pdhA (KDN43_09040).
2. 2-(alpha-Hydroxyethyl)thiamine diphosphate + Enzyme N6-(lipoyl)lysine <=> [Dihydrolipoyllysine-residue acetyltransferase] S-acetyldihydrolipoyllysine + Thiamin diphosphate (R03270, EC 1.2.4.1). Catalysed by pyruvate dehydrogenase E1 component subunit alpha: pdhA.
3. [Dihydrolipoyllysine-residue acetyltransferase] S-acetyldihydrolipoyllysine <=> Acetyl-CoA + Enzyme N6-(dihydrolipoyl)lysine. Reaction R02569.
- Alternative to steps 1-3: Pyruvate => Acetyl-CoA. Pyruvate + CoA + NAD+ <=> Acetyl-CoA + CO2 + NADH + H+ (R00209, EC 1.2.1.104). Catalysed by pyruvate dehydrogenase E1 component subunit alpha: pdhA; dihydrolipoyl dehydrogenase: lpdA (KDN43_07715), lpdA (KDN43_08630). Alternatively: 2 Reduced ferredoxin + Acetyl-CoA + CO2 + 2 H+ <=> 2 Oxidized ferredoxin + Pyruvate + CoA (R01196, EC 1.2.7.1, 1.2.7.11). Catalysed by 2-oxoglutarate/2-oxoacid ferredoxin oxidoreductase subunit alpha: KDN43_08780; 2-oxoglutarate/2-oxoacid ferredoxin oxidoreductase subunit beta: KDN43_08775, KDN43_15750; pyruvate-ferredoxin/flavodoxin oxidoreductase: nifJ (KDN43_00350). Alternatively: Pyruvate + CoA + Oxidized flavodoxin <=> Acetyl-CoA + CO2 + Reduced flavodoxin (R10866, EC 1.2.8.1). Catalysed by pyruvate-ferredoxin/flavodoxin oxidoreductase: nifJ.
4. Enzyme N6-(dihydrolipoyl)lysine <=> Enzyme N6-(lipoyl)lysine. Enzyme N6-(dihydrolipoyl)lysine + NAD+ <=> Enzyme N6-(lipoyl)lysine + NADH + H+ (R07618, EC 1.8.1.4). Catalysed by dihydrolipoyl dehydrogenase: lpdA.

Further reactions:
- Pyruvate <=> Phosphoenolpyruvate. ATP + Pyruvate + Orthophosphate <=> AMP + Phosphoenolpyruvate + Diphosphate (R00206, EC 2.7.9.1). Catalysed by pyruvate, orthophosphate dikinase: ppdK (KDN43_06575).
- Acetyl-CoA <=> Acetyl phosphate. Acetyl-CoA + Orthophosphate <=> CoA + Acetyl phosphate (R00230, EC 2.3.1.8). Catalysed by phosphate acetyltransferase: pta (KDN43_01100).
- Oxaloacetate <=> (S)-Malate. (S)-Malate + NAD+ <=> Oxaloacetate + NADH + H+ (R00342, EC 1.1.1.37). Catalysed by malate dehydrogenase: KDN43_07475.
- Phosphoenolpyruvate => Pyruvate. ATP + Pyruvate <=> ADP + Phosphoenolpyruvate (R00200, EC 2.7.1.40). Catalysed by pyruvate kinase: pyk (KDN43_00340).
- Acetate <=> Acetyl adenylate. ATP + Acetate <=> Diphosphate + Acetyl adenylate (R00316, EC 6.2.1.1). Catalysed by acetyl-CoA synthetase: KDN43_10040.
- Acetyl adenylate <=> Acetyl-CoA. Acetyl adenylate + CoA <=> AMP + Acetyl-CoA (R00236, EC 6.2.1.1). Catalysed by acetyl-CoA synthetase: KDN43_10040.
- Acetyl-CoA => alpha-Isopropylmalate. alpha-Isopropylmalate + CoA <=> Acetyl-CoA + 3-Methyl-2-oxobutanoic acid + H2O (R01213, EC 2.3.3.13). Catalysed by 2-isopropylmalate synthase: KDN43_14720.
- Oxaloacetate <=> Phosphoenolpyruvate. ATP + Oxaloacetate <=> ADP + Phosphoenolpyruvate + CO2 (R00341, EC 4.1.1.49). Catalysed by phosphoenolpyruvate carboxykinase (ATP): pckA (KDN43_04180).
- Phosphoenolpyruvate => Pyruvate. Nucleoside triphosphate + Pyruvate <=> NDP + Phosphoenolpyruvate (R02320, EC 2.7.1.40). Catalysed by pyruvate kinase: pyk.
- (S)-Malate <=> Fumarate. (S)-Malate <=> Fumarate + H2O (R01082, EC 4.2.1.2). Catalysed by fumarate hydratase, class I: KDN43_02785.

Modules complete in this genome:
- Phosphate acetyltransferase-acetate kinase pathway, acetyl-CoA => acetate (M00579)
- Pyruvate oxidation, pyruvate => acetyl-CoA (M00307)
- CAM (Crassulacean acid metabolism), light (M00169)
